MapMan bin: Protein homeostasis > ubiquitin-proteasome system > N-degron pathways > Pro/N-degron pathway > GID ubiquitination complex > component GID8
Species: Acer truncatum
Database: MapMan bin assignment (PLAZA 5.0)
Identifier: 19.2.1.3.1.8
Parent bin: Protein homeostasis > ubiquitin-proteasome system > N-degron pathways > Pro/N-degron pathway > GID ubiquitination complex

Genes assigned to this bin (1):
- Atru.chr10.1967
